Sulfur metabolism - Hyaena hyaena (striped hyena)
KEGG pathway hhv00920
Organism: Hyaena hyaena (striped hyena) (Eukaryotes > Animals > Mammals > Carnivora)
The steps and any description are KEGG's general ones. This genome's genes are matched to them by orthology.
Class: Metabolism > Energy metabolism

[Reactions]
* Sulfate <=> Adenylyl sulfate. ATP + Sulfate <=> Diphosphate + Adenylyl sulfate (R00529, EC 2.7.7.4). Catalysed by 3'-phosphoadenosine 5'-phosphosulfate synthase: PAPSS2 (120235967), PAPSS1 (120236155).
* Adenylyl sulfate => 3'-Phosphoadenylyl sulfate. ATP + Adenylyl sulfate <=> ADP + 3'-Phosphoadenylyl sulfate (R00509, EC 2.7.1.25). Catalysed by 3'-phosphoadenosine 5'-phosphosulfate synthase: PAPSS2, PAPSS1.
* 3'-Phosphoadenylyl sulfate => Adenylyl sulfate. 3'-Phosphoadenylyl sulfate + H2O <=> Adenylyl sulfate + Orthophosphate (R00508, EC 3.1.3.7). Catalysed by 3'(2'), 5'-bisphosphate nucleotidase: BPNT1 (120244216); Golgi-resident PAP phosphatase: BPNT2 (120246953).
* Sulfite => Sulfate. Sulfite + Oxygen + H2O <=> Sulfate + Hydrogen peroxide (R00533, EC 1.8.3.1). Catalysed by sulfite oxidase: SUOX (120219949).
* Hydrogen sulfide => S-Sulfanylglutathione. Hydrogen sulfide + Glutathione + Quinone <=> S-Sulfanylglutathione + Hydroquinone (R11929, EC 1.8.5.8). Catalysed by eukaryotic sulfide quinone oxidoreductase: SQOR (120243835).
* S-Sulfanylglutathione => Sulfite. S-Sulfanylglutathione + Oxygen + H2O <=> Glutathione + Sulfite (R08678, EC 1.13.11.18). Catalysed by sulfur dioxygenase: ETHE1 (120241404).
* Methanethiol => Hydrogen sulfide. Methanethiol + Oxygen + H2O <=> Hydrogen sulfide + Formaldehyde + Hydrogen peroxide (R01851, EC 1.8.3.4). Catalysed by methanethiol oxidase: SELENBP1 (120241206).
* Thiosulfate => Sulfite. Thiosulfate + Cyanide ion <=> Sulfite + Thiocyanate (R01931, EC 2.8.1.1). Catalysed by thiosulfate/3-mercaptopyruvate sulfurtransferase: TST (120241144), MPST (120241145).
